Putrescine biosynthesis via agmatine pathway in Enterococcus hirae ATCC 9790

Class: Amine and polyamine biosynthesis. Proteins placed by automatic annotation (unreviewed entries).

Sub-pathway: putrescine from N-carbamoylputrescine (transferase route)
Step 1 of 1: putrescine carbamoyltransferase (EC 2.1.3.6). Genes: ptcA (EHR_01665, I6S9X0)
  carbamoyl phosphate + putrescine = N-carbamoylputrescine + phosphate + H(+) [RHEA:21936]
